Organism: Carpinus fangiana
Source: MapMan bin assignment (PLAZA 5.0)

Genes assigned to this bin (2):
- Cfa010266
- Cfa014311

MapMan bin: Chromatin organisation > DNA methylation > RNA-directed DNA methylation (RdDM) pathway > siRNA-integrating factor (AGO)
Identifier: 12.5.1.13
Parent bin: Chromatin organisation > DNA methylation > RNA-directed DNA methylation (RdDM) pathway
